Cysteine and methionine metabolism - Nocardioides jishulii
KEGG pathway noi00270
Organism: Nocardioides jishulii (Prokaryotes > Bacteria > Actinomycetota > Nocardioides)
Projected from a reference pathway through KEGG orthologs, so not all of it need apply to this organism.
Only part of this genome's gene assignments is listed here.
Class: Metabolism > Amino acid metabolism

Cysteine and methionine are sulfur-containing amino acids. Cysteine is synthesized from serine through different pathways in different organism groups. In bacteria and plants, cysteine is converted from serine (via acetylserine) by transfer of hydrogen sulfide. In animals, methionine-derived homocysteine is used as sulfur source and its condensation product with serine (cystathionine) is converted to cysteine. Cysteine is metabolized to pyruvate in multiple routes. Methionine is an essential amino acid, which animals cannot synthesize. In bacteria and plants, methionine is synthesized from aspartate. S-Adenosylmethionine (SAM), synthesized from methionine and ATP, is a methyl group donor in many important transfer reactions including DNA methylation for regulation of gene expression. SAM may also be used to regenerate methionine in the methionine salvage pathway.

## Methionine degradation (module M00035, complete in this genome)
1) L-Methionine => S-Adenosyl-L-methionine. Orthophosphate + Diphosphate + S-Adenosyl-L-methionine <=> ATP + L-Methionine + H2O (R00177, EC 2.5.1.6). Catalysed by S-adenosylmethionine synthetase: FCL41_07005.
2) S-Adenosyl-L-methionine => S-Adenosyl-L-homocysteine. S-Adenosyl-L-methionine + DNA cytosine <=> S-Adenosyl-L-homocysteine + 5-Methylcytosine in DNA (R04858, EC 2.1.1.37). Catalysed by DNA (cytosine-5)-methyltransferase 1: FCL41_13835.
3) S-Adenosyl-L-homocysteine => L-Homocysteine. S-Adenosyl-L-homocysteine + H2O <=> Adenosine + L-Homocysteine (R00192, EC 3.13.2.1). Catalysed by adenosylhomocysteinase: FCL41_12240.
4) L-Serine + L-Homocysteine => L-Cystathionine. L-Serine + L-Homocysteine <=> L-Cystathionine + H2O (R01290, EC 4.2.1.22). Catalysed by cystathionine beta-synthase: FCL41_03260.

## Methionine biosynthesis, aspartate => homoserine => methionine (module M00017, partly present)
1) L-Aspartate => 4-Phospho-L-aspartate. ATP + L-Aspartate <=> ADP + 4-Phospho-L-aspartate (R00480, EC 2.7.2.4). Catalysed by aspartate kinase: FCL41_15895.
2) 4-Phospho-L-aspartate => L-Aspartate 4-semialdehyde. L-Aspartate 4-semialdehyde + Orthophosphate + NADP+ <=> 4-Phospho-L-aspartate + NADPH + H+ (R02291, EC 1.2.1.11). Catalysed by aspartate-semialdehyde dehydrogenase: FCL41_15890.
3) L-Aspartate 4-semialdehyde <=> L-Homoserine. L-Homoserine + NAD+ <=> L-Aspartate 4-semialdehyde + NADH + H+ (R01773, EC 1.1.1.3). Catalysed by homoserine dehydrogenase: FCL41_11420. Alternatively: L-Homoserine + NADP+ <=> L-Aspartate 4-semialdehyde + NADPH + H+ (R01775, EC 1.1.1.3). Catalysed by homoserine dehydrogenase: FCL41_11420.
4) L-Homoserine <=> O-Succinyl-L-homoserine. Succinyl-CoA + L-Homoserine <=> CoA + O-Succinyl-L-homoserine (R01777, EC 2.3.1.46). Catalysed by homoserine O-acetyltransferase/O-succinyltransferase: FCL41_02080.
5) O-Succinyl-L-homoserine => L-Cystathionine. O-Succinyl-L-homoserine + L-Cysteine <=> L-Cystathionine + Succinate (R03260, EC 2.5.1.48). Catalysed by cystathionine gamma-synthase: FCL41_03315, FCL41_05405.
6) From the product of step 3: L-Homoserine => O-Phospho-L-homoserine. ATP + L-Homoserine <=> ADP + O-Phospho-L-homoserine (R01771, EC 2.7.1.39). Catalysed by homoserine kinase: FCL41_11410.
7) O-Phospho-L-homoserine => L-Cystathionine. Reaction R13363.
8) L-Cystathionine => L-Homocysteine. Reaction R01286.
9) L-Homocysteine => L-Methionine. 5-Methyltetrahydrofolate + L-Homocysteine <=> Tetrahydrofolate + L-Methionine (R00946, EC 2.1.1.13). Catalysed by 5-methyltetrahydrofolate--homocysteine methyltransferase: metH (FCL41_08405).

## Further reactions
5'-Methylthioadenosine => 5-Methylthio-D-ribose. 5'-Methylthioadenosine + H2O <=> Adenine + 5-Methylthio-D-ribose (R01401, EC 3.2.2.9). Catalysed by adenosylhomocysteine nucleosidase: FCL41_08320.
5'-Methylthioadenosine => S-Methyl-5-thio-D-ribose 1-phosphate. 5'-Methylthioadenosine + Orthophosphate <=> Adenine + S-Methyl-5-thio-D-ribose 1-phosphate (R01402, EC 2.4.2.28). Catalysed by purine-nucleoside/S-methyl-5'-thioadenosine phosphorylase / adenosine deaminase: FCL41_06315.
S-Adenosyl-L-homocysteine => S-Ribosyl-L-homocysteine. S-Adenosyl-L-homocysteine + H2O <=> S-Ribosyl-L-homocysteine + Adenine (R00194, EC 3.2.2.9). Catalysed by adenosylhomocysteine nucleosidase: FCL41_08320.
Methanethiol => L-Methionine. O-Acetyl-L-homoserine + Methanethiol <=> L-Methionine + Acetate (R00651, EC 2.5.1.49). Catalysed by O-acetylhomoserine (thiol)-lyase: FCL41_02070.
L-Homoserine => O-Acetyl-L-homoserine. Acetyl-CoA + L-Homoserine <=> CoA + O-Acetyl-L-homoserine (R01776, EC 2.3.1.31). Catalysed by homoserine O-acetyltransferase/O-succinyltransferase: FCL41_02080.
O-Acetyl-L-homoserine => L-Homocysteine. O-Acetyl-L-homoserine + Hydrogen sulfide <=> L-Homocysteine + Acetate (R01287, EC 2.5.1.49). Catalysed by O-acetylhomoserine (thiol)-lyase: FCL41_02070.
O-Acetyl-L-homoserine => L-Homocysteine. O-Acetyl-L-homoserine + Thiosulfate + Thioredoxin + H+ <=> L-Homocysteine + Sulfite + Thioredoxin disulfide + Acetate (R02026). Catalysed by cystathionine gamma-synthase: FCL41_03315, FCL41_05405; O-acetylhomoserine (thiol)-lyase: FCL41_02070.
O-Acetyl-L-homoserine => L-Cystathionine. O-Acetyl-L-homoserine + L-Cysteine <=> L-Cystathionine + Acetate (R03217, EC 2.5.1.48). Catalysed by cystathionine gamma-synthase: FCL41_03315, FCL41_05405.
O-Succinyl-L-homoserine => 2-Oxobutanoate. O-Succinyl-L-homoserine + H2O <=> 2-Oxobutanoate + Succinate + Ammonia (R00999, EC 2.5.1.48). Catalysed by cystathionine gamma-synthase: FCL41_03315, FCL41_05405.
2-Oxobutanoate <=> (S)-2-Aminobutanoate. (S)-2-Aminobutanoate + 2-Oxoglutarate <=> 2-Oxobutanoate + L-Glutamate (R10991, EC 2.6.1.42). Catalysed by branched-chain amino acid aminotransferase: FCL41_05275, FCL41_09565.
O-Succinyl-L-homoserine => L-Homocysteine. O-Succinyl-L-homoserine + Hydrogen sulfide <=> L-Homocysteine + Succinate (R01288, EC 2.5.1.48, 2.5.1.-). Catalysed by cystathionine gamma-synthase: FCL41_03315, FCL41_05405; O-succinylhomoserine sulfhydrylase: metZ (FCL41_05685).
3-Sulfino-L-alanine => 3-Sulfinylpyruvate. 3-Sulfino-L-alanine + 2-Oxoglutarate <=> 3-Sulfinylpyruvate + L-Glutamate (R02619, EC 2.6.1.1). Catalysed by aspartate aminotransferase: FCL41_14610.
Mercaptopyruvate => Pyruvate. Mercaptopyruvate + Thioredoxin <=> Hydrogen sulfide + Pyruvate + Thioredoxin disulfide (R03105, EC 2.8.1.2). Catalysed by thiosulfate/3-mercaptopyruvate sulfurtransferase: FCL41_02045, FCL41_06730.
L-Cysteine <=> Mercaptopyruvate. L-Cysteine + 2-Oxoglutarate <=> Mercaptopyruvate + Glutamate (R00896, EC 2.6.1.1). Catalysed by aspartate aminotransferase: FCL41_14610.
L-Cysteate <=> 3-Sulfopyruvate. L-Cysteate + 2-Oxoglutarate <=> 3-Sulfopyruvate + L-Glutamate (R02433, EC 2.6.1.1). Catalysed by aspartate aminotransferase: FCL41_14610.
O-Phospho-L-serine <=> 3-Phosphonooxypyruvate. O-Phospho-L-serine + 2-Oxoglutarate <=> 3-Phosphonooxypyruvate + L-Glutamate (R04173, EC 2.6.1.52). Catalysed by phosphoserine aminotransferase: FCL41_14520.
3-Phosphonooxypyruvate <=> 3-Phospho-D-glycerate. 3-Phospho-D-glycerate + NAD+ <=> 3-Phosphonooxypyruvate + NADH + H+ (R01513, EC 1.1.1.95). Catalysed by D-3-phosphoglycerate dehydrogenase / 2-oxoglutarate reductase: FCL41_05255.
(2R)-3-Sulfolactate <=> 3-Sulfopyruvate. (2R)-3-Sulfolactate + NAD+ <=> 3-Sulfopyruvate + NADH + H+ (R07136, EC 1.1.1.37). Catalysed by malate dehydrogenase: FCL41_12925.

## Modules complete in this genome
Methionine degradation (M00035)
